GDP-L-fucose biosynthesis via de novo pathway in Pelusios castaneus

Class: Nucleotide-sugar biosynthesis. Proteins placed by automatic annotation (unreviewed entries).

Sub-pathway: GDP-L-fucose from GDP-alpha-D-mannose
Step 1 of 2: GDP-mannose 4,6-dehydratase (EC 4.2.1.47). Genes: ENSPCEG00000019843.1 (A0A8C8VRB7)
  GDP-alpha-D-mannose = GDP-4-dehydro-alpha-D-rhamnose + H2O [RHEA:23820]
Step 2 of 2: GDP-L-fucose synthase (EC 1.1.1.271). Genes: ENSPCEG00000010328.1 (A0A8C8S269)
  GDP-beta-L-fucose + NADP(+) = GDP-4-dehydro-alpha-D-rhamnose + NADPH + H(+) [RHEA:18885]
